Organism: Nelumbo nucifera. Proteins placed by automatic annotation (unreviewed entries).

Member: glucose-1-phosphate adenylyltransferase (EC 2.7.7.27). Genes: AGPS1 (A0A024AXE1), AGPL1 (A0A024AXY4), LOC104590674 (A0A1U7Z9E8), LOC104596455 (A0A1U7ZR58), LOC104601823 (A0A1U8ALN3), HUJ06_020922 (A0A822XK49), HUJ06_023069 (A0A822XRL6), HUJ06_025724 (A0A822XYJ1)
  alpha-D-glucose 1-phosphate + ATP + H(+) = ADP-alpha-D-glucose + diphosphate [RHEA:12120]
Member: starch synthase (EC 2.4.1.21). Genes: A0A0N9MGK0, SSS (A0A0U2DFM8), LOC104587697 (A0A1U7Z7W6), LOC104595585 (A0A1U7ZKU0), LOC104597622 (A0A1U7ZTB9), LOC104598114 (A0A1U7ZX40), LOC104604037 (A0A1U8AHE3), LOC104612665 (A0A1U8BB43), LOC104612797 (A0A1U8BNK1), LOC104590298 (A0A1U8Q1Z8), LOC104610595 (A0A1U8QAB1), HUJ06_024832 (A0A822XW86), HUJ06_012664 (A0A822YNY3), HUJ06_006879 (A0A822YY66), HUJ06_008221 (A0A822YYK9), HUJ06_015148 (A0A822ZBK2), HUJ06_004547 (A0A822ZN49)
  [(1->4)-alpha-D-glucosyl](n) + ADP-alpha-D-glucose = [(1->4)-alpha-D-glucosyl](n+1) + ADP + H(+) [RHEA:18189]
Other members. Genes: Wx (B5THH5), SbeI (B9VQB3), LOC104593836 (C0KH22), LOC104603742 (A0A1U7Q4W9), AGPL1 (A0A1U7Q9S1), LOC104585758 (A0A1U7YQ87), LOC104587877 (A0A1U7YU99), LOC104589752 (A0A1U7Z0H1), LOC104590420 (A0A1U7Z2M3), LOC104590738 (A0A1U7Z3M5), LOC104586533 (A0A1U7Z5L1), LOC104590964 (A0A1U7ZAA6), LOC104589519 (A0A1U7ZDW9), LOC104589343 (A0A1U7ZEP8), LOC104594024 (A0A1U7ZFF6), LOC104592618 (A0A1U7ZFZ4), LOC104594981 (A0A1U7ZKX1), LOC104594060 (A0A1U7ZVH2), LOC104598172 (A0A1U7ZXA9), LOC104602421 (A0A1U8AAD0), LOC104604810 (A0A1U8AK42), LOC104604392 (A0A1U8AUW8), LOC104605609 (A0A1U8AZ35), LOC104609243 (A0A1U8B3D3), LOC104611280 (A0A1U8BA32), LOC104613521 (A0A1U8BHF5), LOC109114301 (A0A1U8Q2F5), LOC104592602 (A0A1U8Q2X8), LOC109114640 (A0A1U8Q3G1), LOC109114858 (A0A1U8Q514), LOC109115540 (A0A1U8Q906), HUJ06_019513 (A0A822XCI1), HUJ06_020000 (A0A822XEC5), HUJ06_021850 (A0A822XJD4), HUJ06_024080 (A0A822XQK6), HUJ06_022934 (A0A822XQN9), HUJ06_023192 (A0A822XRK2), HUJ06_024058 (A0A822XUW2), HUJ06_024902 (A0A822XWF1), HUJ06_023901 (A0A822XYG2), HUJ06_028881 (A0A822Y5X1), HUJ06_029385 (A0A822Y624), HUJ06_029690 (A0A822Y7J2), HUJ06_030325 (A0A822Y8W9), HUJ06_029124 (A0A822Y8Z1), HUJ06_009168 (A0A822YCW8), HUJ06_005529 (A0A822YU04), HUJ06_008190 (A0A822Z250), HUJ06_013303 (A0A822Z2Q9), HUJ06_013296 (A0A822Z386), HUJ06_014305 (A0A822Z4J1), HUJ06_009130 (A0A822Z531), HUJ06_016122 (A0A822ZEC2), HUJ06_003717 (A0A822ZKS6), HUJ06_004513 (A0A822ZND4), HUJ06_003368 (A0A822ZTE5), HUJ06_018568 (A0A822ZYN0)

Pathway: starch biosynthesis (glycan biosynthesis) in Nelumbo nucifera.
